RNA processing > RNA homeostasis > NMD Nonsense-Mediated Decay > co-effector protein (UPF3)
Spirodela polyrhiza, MapMan bin assignment (MapMan store resource 545)

Identifier: 16.4.6.5
Parent bin: RNA processing > RNA homeostasis > NMD Nonsense-Mediated Decay

Genes assigned to this bin (1):
- spipo4g0074200
